Terpenoid biosynthesis in Cercospora berteroae

Class: Secondary metabolite biosynthesis. Proteins placed by automatic annotation (unreviewed entries).

Other members. Genes: CBER1_10651 (A0A2S6BXW1)
